Alanine, aspartate and glutamate metabolism - Cytobacillus firmus
KEGG pathway cfir00250
Organism: Cytobacillus firmus (Prokaryotes > Bacteria > Bacilli > Cytobacillus)
Projected from a reference pathway through KEGG orthologs, so not all of it need apply to this organism.
Class: Metabolism > Amino acid metabolism

Reactions
  4-Aminobutanoate <=> Succinate semialdehyde. 4-Aminobutanoate + 2-Oxoglutarate <=> Succinate semialdehyde + L-Glutamate (R01648, EC 2.6.1.19). Catalysed by 4-aminobutyrate aminotransferase: NAF01_04995; 4-aminobutyrate aminotransferase / (S)-3-amino-2-methylpropionate transaminase / 5-aminovalerate transaminase: gabT (NAF01_16815).
  L-Glutamate <=> Ammonia + 2-Oxoglutarate. L-Glutamate + NAD+ + H2O <=> 2-Oxoglutarate + Ammonia + NADH + H+ (R00243, EC 1.4.1.2). Catalysed by glutamate dehydrogenase: NAF01_17700, NAF01_21085.
  L-Glutamate <=> Ammonia + 2-Oxoglutarate. L-Glutamate + NADP+ + H2O <=> 2-Oxoglutarate + Ammonia + NADPH + H+ (R00248, EC 1.4.1.13, 1.4.1.4). Catalysed by glutamate dehydrogenase (NADP+): gdhA (NAF01_24585); glutamate synthase (NADPH) large chain: NAF01_05825.
  L-Glutamine + 2-Oxoglutarate => L-Glutamate. 2 L-Glutamate + NADP+ <=> L-Glutamine + 2-Oxoglutarate + NADPH + H+ (R00114, EC 1.4.1.13). Catalysed by glutamate synthase (NADPH) large chain: NAF01_05825.
  L-Glutamate => L-Glutamine. ATP + L-Glutamate + Ammonia <=> ADP + Orthophosphate + L-Glutamine (R00253, EC 6.3.1.2). Catalysed by glutamine synthetase: glnA (NAF01_09710).
  L-Glutamine => Ammonia + L-Glutamate. L-Glutamine + H2O <=> L-Glutamate + Ammonia (R00256, EC 3.5.1.2, 6.3.5.5). Catalysed by carbamoyl-phosphate synthase large subunit: NAF01_07125, carB (NAF01_08855); carbamoyl-phosphate synthase small subunit: NAF01_07120, NAF01_08850; phosphoribosylformylglycinamidine synthase subunit PurQ / glutaminase: purQ (NAF01_01810).
  L-Glutamine => Carbamoyl phosphate. 2 ATP + L-Glutamine + HCO3- + H2O <=> 2 ADP + Orthophosphate + L-Glutamate + Carbamoyl phosphate (R00575, EC 6.3.5.5). Catalysed by carbamoyl-phosphate synthase large subunit: NAF01_07125, carB; carbamoyl-phosphate synthase small subunit: NAF01_07120, NAF01_08850.
  2-Oxoglutaramate => 2-Oxoglutarate. 2-Oxoglutaramate + H2O <=> 2-Oxoglutarate + Ammonia (R00269, EC 3.5.1.3). Catalysed by omega-amidase: NAF01_07940.
  L-Glutamine => D-Glucosamine 6-phosphate. L-Glutamine + D-Fructose 6-phosphate <=> L-Glutamate + D-Glucosamine 6-phosphate (R00768, EC 2.6.1.16). Catalysed by glutamine---fructose-6-phosphate transaminase (isomerizing): glmS (NAF01_01025).
  L-Glutamine => 5-Phosphoribosylamine. 5-Phosphoribosylamine + Diphosphate + L-Glutamate <=> L-Glutamine + 5-Phospho-alpha-D-ribose 1-diphosphate + H2O (R01072, EC 2.4.2.14). Catalysed by amidophosphoribosyltransferase: purF (NAF01_01820).
  (S)-1-Pyrroline-5-carboxylate <=> L-Glutamate. (S)-1-Pyrroline-5-carboxylate + NAD+ + 2 H2O <=> L-Glutamate + NADH + H+ (R00707, EC 1.2.1.88). Catalysed by 1-pyrroline-5-carboxylate dehydrogenase: pruA (NAF01_01885), pruA (NAF01_21095).
  (S)-1-Pyrroline-5-carboxylate <=> L-Glutamate. (S)-1-Pyrroline-5-carboxylate + NADP+ + 2 H2O <=> L-Glutamate + NADPH + H+ (R00708, EC 1.2.1.88). Catalysed by 1-pyrroline-5-carboxylate dehydrogenase: pruA.
  Pyruvate => L-Alanine. L-Alanine + NAD+ + H2O <=> Pyruvate + Ammonia + NADH + H+ (R00396, EC 1.4.1.1). Catalysed by alanine dehydrogenase: ald (NAF01_15095), ald (NAF01_20030), ald (NAF01_21255).
  2-Oxosuccinamate => Oxaloacetate. 2-Oxosuccinamate + H2O <=> Oxaloacetate + Ammonia (R00348, EC 3.5.1.3). Catalysed by omega-amidase: NAF01_07940.
  L-Aspartate <=> Oxaloacetate. L-Aspartate + 2-Oxoglutarate <=> Oxaloacetate + L-Glutamate (R00355, EC 2.6.1.1). Catalysed by aspartate aminotransferase: NAF01_17400.
  L-Aspartate => Oxaloacetate. L-Aspartate + H2O + Oxygen <=> Oxaloacetate + Ammonia + Hydrogen peroxide (R00357, EC 1.4.3.16, 1.4.3.2). Catalysed by L-aspartate oxidase: nadB (NAF01_19385); L-amino-acid oxidase: NAF01_15125.
  L-Asparagine => L-Aspartate. L-Asparagine + H2O <=> L-Aspartate + Ammonia (R00485, EC 3.5.1.1). Catalysed by L-asparaginase: NAF01_17690.
  L-Aspartate => Fumarate. L-Aspartate <=> Fumarate + Ammonia (R00490, EC 4.3.1.1). Catalysed by aspartate ammonia-lyase: aspA (NAF01_24525).
  L-Aspartate <=> L-Asparagine. ATP + L-Aspartate + L-Glutamine + H2O <=> AMP + Diphosphate + L-Asparagine + L-Glutamate (R00578, EC 6.3.5.4). Catalysed by asparagine synthase (glutamine-hydrolysing): asnB (NAF01_06960), asnB (NAF01_20490), NAF01_21005.
  L-Aspartate => N6-(1,2-Dicarboxyethyl)-AMP. GTP + IMP + L-Aspartate <=> GDP + Orthophosphate + N6-(1,2-Dicarboxyethyl)-AMP (R01135, EC 6.3.4.4). Catalysed by adenylosuccinate synthase: NAF01_24785.
  N6-(1,2-Dicarboxyethyl)-AMP => Fumarate. N6-(1,2-Dicarboxyethyl)-AMP <=> Fumarate + AMP (R01083, EC 4.3.2.2). Catalysed by adenylosuccinate lyase: purB (NAF01_01795).
  L-Aspartate => N-Carbamoyl-L-aspartate. Carbamoyl phosphate + L-Aspartate <=> Orthophosphate + N-Carbamoyl-L-aspartate (R01397, EC 2.1.3.2). Catalysed by aspartate carbamoyltransferase catalytic subunit: NAF01_08840.
  L-Aspartate => N-(L-Arginino)succinate. ATP + L-Citrulline + L-Aspartate <=> AMP + Diphosphate + N-(L-Arginino)succinate (R01954, EC 6.3.4.5). Catalysed by argininosuccinate synthase: NAF01_20050.
  N-(L-Arginino)succinate => Fumarate. N-(L-Arginino)succinate <=> Fumarate + L-Arginine (R01086, EC 4.3.2.1). Catalysed by argininosuccinate lyase: argH (NAF01_09995), argH (NAF01_20045), argH (NAF01_23145).

Compounds on the reference map, across all species
Ammonia; Pyruvate; L-Glutamate; 2-Oxoglutarate; Oxaloacetate; L-Alanine; Succinate; L-Aspartate; L-Glutamine; Fumarate; L-Asparagine; Citrate; Carbamoyl phosphate; Succinate semialdehyde; 4-Aminobutanoate; D-Glucosamine 6-phosphate; D-Aspartate; N-Carbamoyl-L-aspartate; 2-Oxoglutaramate; N-Acetyl-L-aspartate; 2-Oxosuccinamate; 5-Phosphoribosylamine; N-(L-Arginino)succinate; N6-(1,2-Dicarboxyethyl)-AMP; (S)-1-Pyrroline-5-carboxylate; N-Acetylaspartylglutamate; beta-Citryl-L-glutamate; N-Acetylaspartylglutamylglutamate

Related pathways
  Glycolysis / Gluconeogenesis; Citrate cycle (TCA cycle); Arginine biosynthesis; Purine metabolism; Pyrimidine metabolism; Glycine, serine and threonine metabolism; Monobactam biosynthesis; Lysine biosynthesis; Arginine and proline metabolism; Histidine metabolism; beta-Alanine metabolism; Cyanoamino acid metabolism; D-Amino acid metabolism; Glutathione metabolism; Amino sugar and nucleotide sugar metabolism; Pyruvate metabolism; Glyoxylate and dicarboxylate metabolism; Butanoate metabolism; C5-Branched dibasic acid metabolism; Nicotinate and nicotinamide metabolism; Pantothenate and CoA biosynthesis; Porphyrin metabolism; Nitrogen metabolism
